KBase model GCF_000300255.2: Porphyrin and chlorophyll metabolism
Organism: Candidatus Methanomethylophilus alvi Mx1201
26 reactions and 13 genes.
The model file names no subsystems; reactions are grouped by the subsystem or pathway that their identifiers have in BiGG, VMH, KEGG or MetaCyc, so a group may be only a fragment of its pathway.

1. S-Adenosyl-L-methionine:precorrin-4 C20-methyltransferase (rxn02775_c0), EC 2.1.1.130
   S-Adenosyl-L-methionine + Precorrin 2 ⇌ S-Adenosyl-homocysteine + H+ + Precorrin 3A  (cytosol)
   Genes: cobI [MMALV_RS06060]
   KEGG R03948

2. S-Adenosyl-L-methionine:precorrin-3B C17-methyltransferase (rxn03513_c0), EC 2.1.1.131
   S-Adenosyl-L-methionine + Precorrin 3B ⇌ S-Adenosyl-homocysteine + 2 H+ + Precorrin 4  (cytosol)
   Genes: cobJ [MMALV_RS06050]
   KEGG R05180

3. precorrin-3B C17-methyltransferase (rxn04047_c0), EC 2.1.1.131
   S-Adenosyl-L-methionine + Cobalt-precorrin 3 ⇌ S-Adenosyl-homocysteine + Cobalt-precorrin 4  (cytosol)
   Genes: cobJ [MMALV_RS06050]
   KEGG R05809

4. ATP:cob(I)yrinic acid-a,c-diamide Cobeta-adenosyltransferase (rxn03535_c0), EC 2.5.1.17
   ATP + H+ + Cob(I)yrinate diamide ⇌ Triphosphate + Adenosyl cobyrinate diamide  (cytosol)
   Genes: cobO [MMALV_RS01650]
   KEGG R05220

5. ATP:cobinamide Cobeta-adenosyltransferase (rxn05029_c0), EC 2.5.1.17
   ATP + H+ + Cobinamide ⇌ Triphosphate + Adenosyl cobinamide  (cytosol)
   Genes: cobO [MMALV_RS01650]
   KEGG R07268

6. adenosylcobyric acid:(R)-1-aminopropan-2-ol ligase (ADP-forming) (rxn05054_c0), EC 6.3.1.10
   ATP + 1-Aminopropan-2-ol + Adenosylcobyric acid ⇌ ADP + Phosphate + H+ + Adenosyl cobinamide  (cytosol)
   Genes: cbiB [MMALV_RS05710]
   KEGG R07302

7. Adenosyl cobinamide kinase (rxn03536_c0), EC 2.7.1.156
   ATP + Adenosyl cobinamide → ADP + H+ + Adenosyl cobinamide phosphate  (cytosol)
   KEGG R05221

8. adenosylcobyric acid:(R)-1-aminopropan-2-yl phosphate ligase (rxn04384_c0), EC 6.3.1.10
   ATP + (R)-1-Aminopropan-2-yl phosphate + Adenosylcobyric acid ⇌ ADP + Phosphate + H+ + Adenosyl cobinamide phosphate  (cytosol)
   Genes: cbiB [MMALV_RS05710]
   KEGG R06529

9. Adenosyl cobinamide phosphate guanyltransferase (rxn03537_c0), EC 2.7.7.62
   GTP + Adenosyl cobinamide phosphate → PPi + H+ + Adenosylcobinamide-GDP  (cytosol)
   KEGG R05222

10. Adenosylcobalamin 5'-phosphate synthase (rxn03538_c0), EC 2.7.8.26
   alpha-Ribazole + Adenosylcobinamide-GDP → H+ + GMP + Calomide  (cytosol)
   KEGG R05223

11. adenosylcobyric acid synthase (glutamine-hydrolysing) (rxn03540_c0), EC 6.3.5.10
   4 H2O + 4 ATP + 4 L-Glutamine + Adenosyl cobyrinate diamide ⇌ 4 ADP + 4 Phosphate + 4 L-Glutamate + 4 H+ + Adenosylcobyric acid  (cytosol)
   Genes: MMALV_RS04830 and MMALV_RS04825
   KEGG R05225

12. L-Glutamate:tRNA(Glu) ligase (AMP-forming) (rxn06937_c0), EC 6.1.1.17, 6.1.1.24
   ATP + L-Glutamate + tRNA-Glu → PPi + AMP + H+ + L-Glutamyl-tRNA-Glu  (cytosol)
   Genes: MMALV_RS04965
   KEGG R05578

13. L-glutamate-semialdehyde: NADP+ oxidoreductase(L-glutamyl-tRNA(Glu)-forming) (rxn06591_c0), EC 1.2.1.70
   NADPH + H+ + L-Glutamyl-tRNA-Glu ⇌ NADP + L-Glutamate1-semialdehyde + tRNA-Glu  (cytosol)
   Genes: hemA [MMALV_RS06125]
   KEGG R04109

14. (S)-4-Amino-5-oxopentanoate 4,5-aminomutase (rxn01629_c0), EC 5.4.3.8
   5-Aminolevulinate ⇌ L-Glutamate1-semialdehyde  (cytosol)
   Genes: MMALV_RS06135
   KEGG R02272

15. 5-aminolevulinate hydro-lyase (adding 5-aminolevulinate and cyclizing; porphobilinogen-forming) (rxn00029_c0), EC 4.2.1.24
   2 5-Aminolevulinate → 2 H2O + H+ + Porphobilinogen  (cytosol)
   Genes: hemB [MMALV_RS06130]
   KEGG R00036

16. porphobilinogen:(4-[2-carboxyethyl]-3-[carboxymethyl]pyrrol-2-yl)methyltransferase (hydrolysing) (rxn00060_c0), EC 2.5.1.61, 4.3.1.8
   H2O + 4 Porphobilinogen → 4 NH3 + Hydroxymethylbilane  (cytosol)
   Genes: hemC [MMALV_RS06140]
   KEGG R00084

17. Hydroxymethylbilane hydro-lyase(cyclizing) (rxn02264_c0), EC 4.2.1.75
   Hydroxymethylbilane → H2O + UroporphyrinogenIII  (cytosol)
   KEGG R03165

18. Uroporphyrinogen-III carboxy-lyase (rxn02288_c0), EC 4.1.1.37
   4 H+ + UroporphyrinogenIII → 4 CO2 + CoproporphyrinogenIII  (cytosol)
   KEGG R03197

19. Coproporphyrinogen:oxygen oxidoreductase(decarboxylating) (rxn02303_c0), EC 1.3.3.3
   O2 + 2 H+ + CoproporphyrinogenIII → 2 H2O + 2 CO2 + ProtoporphyrinogenIX  (cytosol)
   KEGG R03220

20. precorrin-8X methylmutase (rxn04052_c0), EC 5.4.1.2, 5.4.99.60
   2 H+ + Cobalt-precorrin 8 ⇌ Cobyrinate  (cytosol)
   Genes: MMALV_RS06045
   KEGG R05814

21. Nicotinate-nucleotide:dimethylbenzimidazole phospho-D-ribosyltransferase (rxn02897_c0), EC 2.4.2.21
   Nicotinate ribonucleotide + Dimethylbenzimidazole ⇌ H+ + Niacin + alpha-Ribazole 5'-phosphate  (cytosol)
   Genes: cobT [MMALV_RS02360]
   KEGG R04148

22. alpha-ribazole 5-phosphate phosphatase (rxn03150_c0), EC 3.1.3.73
   H2O + alpha-Ribazole 5'-phosphate → Phosphate + alpha-Ribazole  (cytosol)
   KEGG R04594

23. Precorrin 8X 11,12-methylmutase (rxn03512_c0), EC 5.4.1.2, 5.4.99.61
   3 H+ + Precorrin 8 ⇌ Hydrogenobyrinate  (cytosol)
   Genes: MMALV_RS06045
   KEGG R05177

24. protoheme ferro-lyase (protoporphyrin-forming) (rxn00224_c0), EC 4.99.1.1
   Protoporphyrin + Fe2+ → Heme + 2 H+  (cytosol)
   KEGG R00310

25. S-Adenosyl-L-methionine:uroporphyrin-III C-methyltransferase (rxn02774_c0), EC 1.3.1.76
   NAD + Precorrin 2 → NADH + 2 H+ + Sirohydrochlorin  (cytosol)
   KEGG R03947

26. S-Adenosyl-L-methionine:uroporphyrin-III C-methyltransferase (rxn02056_c0), EC 4.99.1.4
   Sirohydrochlorin + Fe2+ → 2 H+ + Siroheme  (cytosol)
   KEGG R02864

Genes: cbiB, cobI, hemC, cobO, MMALV_RS04965, hemB, MMALV_RS06135, MMALV_RS04830, MMALV_RS04825, MMALV_RS06045, cobJ, cobT, hemA